Organism: Fraxinus excelsior (European ash)

Inferred computationally, by protein orthology, from the curated rice pathway; names of forms and residue numbers follow that pathway's proteins.

Steps in order:

Step 1: Formation of Okazaki fragments
Equation: Processive complex -> Processive complex:Okazaki fragment
Location: nucleoplasm
Enzyme or catalyst: DNA polymerase delta tetramer, DNA-directed DNA polymerase activity (EC 2.7.7.7)
Where:
  Processive complex = complex of DNA polymerase delta tetramer, RNA primer:DNA primer:origin duplex:PCNA homotrimer
  DNA polymerase delta tetramer = complex of Homologues of POLD1, FRAEX38873_v2_000225990, Ghost homologue of POLD3, FRAEX38873_v2_000336580
  Homologues of POLD1 = any of FRAEX38873_v2_000278750, FRAEX38873_v2_000171340
  RNA primer:DNA primer:origin duplex:PCNA homotrimer = complex of RNA primer:origin duplex:DNA primer, PCNA homotrimer
  RNA primer:origin duplex:DNA primer = complex of DNA primer, RNA primer:origin duplex:DNA polymerase alpha:primase complex
  RNA primer:origin duplex:DNA polymerase alpha:primase complex = complex of RNA primer, origin of replication, DNA polymerase alpha:primase
  DNA polymerase alpha:primase = complex of FRAEX38873_v2_000175620, FRAEX38873_v2_000050550, FRAEX38873_v2_000172810, Ghost homologue of POLA4
  PCNA homotrimer = complex of 3 FRAEX38873_v2_000099370
  Processive complex:Okazaki fragment = complex of Processive complex, Okazaki fragment
Follows, from another pathway: Formation of Processive complex
Next: step 2

Step 2: Formation of Flap intermediate
Equation: Processive complex:Okazaki fragment -> Processive complex:Okazaki fragment:Flap
Location: nucleoplasm
Where:
  Processive complex:Okazaki fragment:Flap = complex of Processive complex:Okazaki fragment, Flap
Next: step 3

Step 3: Binding of RPA to the Flap
Equation: RPA-C + Processive complex:Okazaki fragment:Flap -> Processive complex:Okazaki fragment:Flap:RPA heterotrimer
Location: nucleoplasm
Where:
  RPA-C = complex of Homologues of RPA3, Ghost homologue of RPA1C, Ghost homologue of RPA2C
  Homologues of RPA3 = any of FRAEX38873_v2_000263920, FRAEX38873_v2_000254790
  Processive complex:Okazaki fragment:Flap:RPA heterotrimer = complex of Processive complex:Okazaki fragment:Flap, RPA-C

Participating genes (10): FRAEX38873_v2_000050550, FRAEX38873_v2_000099370, FRAEX38873_v2_000171340, FRAEX38873_v2_000172810, FRAEX38873_v2_000175620, FRAEX38873_v2_000225990, FRAEX38873_v2_000254790, FRAEX38873_v2_000263920, FRAEX38873_v2_000278750, FRAEX38873_v2_000336580

Pathway: Lagging strand synthesis
Plant Reactome R-FEX-9675885

Part of: DNA strand Elongation